Ribosome 30S subunit in Nocardiopsis alba ATCC BAA-2165

Genome GCF_000294515.1 (Actinomycetota); 20 of 21 orthologous groups present.

- RpsA, Ribosomal protein S1 (COG0539): B005_RS17615 (WP_014912405.1, 497 aa)
- RpsB, Ribosomal protein S2 (COG0052): B005_RS14050 (WP_014910120.1, 310 aa)
- RpsC, Ribosomal protein S3 (COG0092): B005_RS12330 (WP_014911893.1, 263 aa)
- RpsD, Ribosomal protein S4 or related protein (COG0522): B005_RS00525 (WP_014911417.1, 203 aa)
- RpsE, Ribosomal protein S5 (COG0098): B005_RS12385 (WP_014911996.1, 200 aa)
- RpsF, Ribosomal protein S6 (COG0360): B005_RS09030 (WP_014910833.1, 96 aa)
- RpsG, Ribosomal protein S7 (COG0049): B005_RS12280 (WP_014911405.1, 156 aa)
- RpsH, Ribosomal protein S8 (COG0096): B005_RS12370 (WP_014911657.1, 132 aa)
- RpsI, Ribosomal protein S9 (COG0103): B005_RS12460 (WP_014910127.1, 169 aa)
- RpsJ, Ribosomal protein S10 (COG0051): B005_RS12295 (WP_014908366.1, 102 aa)
- RpsK, Ribosomal protein S11 (COG0100): B005_RS12430 (WP_013156138.1, 134 aa)
- RpsL, Ribosomal protein S12 (COG0048): B005_RS12275 (WP_014912437.1, 123 aa)
- RpsM, Ribosomal protein S13 (COG0099): B005_RS12425 (WP_026125248.1, 126 aa)
- RpsN, Ribosomal protein S14 (COG0199): B005_RS02695 (WP_014908542.1, 101 aa), B005_RS12365 (WP_014912578.1, 61 aa)
- RpsO, Ribosomal protein S15P/S13E (COG0184): B005_RS03260 (WP_014913440.1, 89 aa)
- RpsP, Ribosomal protein S16 (COG0228): B005_RS13925 (WP_014912015.1, 151 aa)
- RpsQ, Ribosomal protein S17 (COG0186): B005_RS12345 (WP_014909496.1, 90 aa)
- RpsR, Ribosomal protein S18 (COG0238): B005_RS02685 (WP_041561670.1, 86 aa), B005_RS26920 (WP_013155832.1, 78 aa)
- RpsS, Ribosomal protein S19 (COG0185): B005_RS12320 (WP_013156115.1, 92 aa)
- RpsT, Ribosomal protein S20 (COG0268): B005_RS16255 (WP_014912146.1, 89 aa)
Not found in this genome: RpsU (COG0828)
